Pathway: Carbon fixation in photosynthetic organisms - Planococcus halocryophilus
KEGG pathway phc00710
Organism: Planococcus halocryophilus (Prokaryotes > Bacteria > Bacilli > Planococcus)
Projected from a reference pathway through KEGG orthologs, so not all of it need apply to this organism.
Class: Metabolism > Energy metabolism

Reductive pentose phosphate cycle (Calvin cycle) (module M00165, partly present):
1) CO2 + D-Ribulose 1,5-bisphosphate => 3-Phospho-D-glycerate. Reaction R00024. No gene is listed for this step.
2) 3-Phospho-D-glycerate => 3-Phospho-D-glyceroyl phosphate. ATP + 3-Phospho-D-glycerate <=> ADP + 3-Phospho-D-glyceroyl phosphate (R01512, EC 2.7.2.3). Catalysed by phosphoglycerate kinase: BBI08_01070.
3) 3-Phospho-D-glyceroyl phosphate => D-Glyceraldehyde 3-phosphate. D-Glyceraldehyde 3-phosphate + Orthophosphate + NAD+ <=> 3-Phospho-D-glyceroyl phosphate + NADH + H+ (R01061, EC 1.2.1.12, 1.2.1.59). Catalysed by glyceraldehyde 3-phosphate dehydrogenase (phosphorylating): BBI08_01065; glyceraldehyde-3-phosphate dehydrogenase (NAD(P)+) (phosphorylating): BBI08_02325. Alternatively: D-Glyceraldehyde 3-phosphate + Orthophosphate + NADP+ <=> 3-Phospho-D-glyceroyl phosphate + NADPH + H+ (R01063, EC 1.2.1.59). Catalysed by glyceraldehyde-3-phosphate dehydrogenase (NAD(P)+) (phosphorylating): BBI08_02325.
4) D-Glyceraldehyde 3-phosphate <=> Glycerone phosphate (R01015, EC 5.3.1.1). Catalysed by triosephosphate isomerase (TIM): BBI08_01075.
5) D-Glyceraldehyde 3-phosphate + Glycerone phosphate => D-Fructose 1,6-bisphosphate. D-Fructose 1,6-bisphosphate <=> Glycerone phosphate + D-Glyceraldehyde 3-phosphate (R01068, EC 4.1.2.13). Catalysed by fructose-bisphosphate aldolase, class I: BBI08_16360; fructose-bisphosphate aldolase, class II: BBI08_09325.
6) D-Fructose 1,6-bisphosphate => D-Fructose 6-phosphate. D-Fructose 1,6-bisphosphate + H2O <=> D-Fructose 6-phosphate + Orthophosphate (R00762, EC 3.1.3.11). Catalysed by fructose-1,6-bisphosphatase II: BBI08_09310; fructose-1,6-bisphosphatase III: BBI08_03720.
7) D-Fructose 6-phosphate + D-Glyceraldehyde 3-phosphate <=> D-Erythrose 4-phosphate + D-Xylulose 5-phosphate (R01067, EC 2.2.1.1). Catalysed by transketolase: BBI08_06110.
8) D-Erythrose 4-phosphate + Glycerone phosphate => Sedoheptulose 1,7-bisphosphate. Sedoheptulose 1,7-bisphosphate <=> Glycerone phosphate + D-Erythrose 4-phosphate (R01829, EC 4.1.2.13). Catalysed by fructose-bisphosphate aldolase, class I: BBI08_16360; fructose-bisphosphate aldolase, class II: BBI08_09325.
9) From the product of step 7: D-Erythrose 4-phosphate + D-Fructose 6-phosphate => Sedoheptulose 7-phosphate + D-Glyceraldehyde 3-phosphate. Sedoheptulose 7-phosphate + D-Glyceraldehyde 3-phosphate <=> D-Erythrose 4-phosphate + D-Fructose 6-phosphate (R08575, EC 2.2.1.2). Catalysed by transaldolase: BBI08_09320.
10) From the product of step 8: Sedoheptulose 1,7-bisphosphate => Sedoheptulose 7-phosphate. Reaction R01845. No gene is listed for this step.
11) Sedoheptulose 7-phosphate + D-Glyceraldehyde 3-phosphate <=> D-Ribose 5-phosphate + D-Xylulose 5-phosphate (R01641, EC 2.2.1.1). Catalysed by transketolase: BBI08_06110.
12) D-Ribose 5-phosphate <=> D-Ribulose 5-phosphate (R01056, EC 5.3.1.6). Catalysed by ribose 5-phosphate isomerase A: BBI08_12065; ribose 5-phosphate isomerase B: BBI08_09270.
13) From the product of step 11: D-Xylulose 5-phosphate => D-Ribulose 5-phosphate. D-Ribulose 5-phosphate <=> D-Xylulose 5-phosphate (R01529, EC 5.1.3.1). Catalysed by ribulose-phosphate 3-epimerase: BBI08_06890.
14) D-Ribulose 5-phosphate => D-Ribulose 1,5-bisphosphate. Reaction R01523. No gene is listed for this step.

Further reactions:
Oxaloacetate => (S)-Malate. (S)-Malate + NAD+ <=> Oxaloacetate + NADH + H+ (R00342, EC 1.1.1.37). Catalysed by malate dehydrogenase: BBI08_02275.
Oxaloacetate => Phosphoenolpyruvate. ATP + Oxaloacetate <=> ADP + Phosphoenolpyruvate + CO2 (R00341, EC 4.1.1.49). Catalysed by phosphoenolpyruvate carboxykinase (ATP): BBI08_01715.

Compounds on the reference map, across all species:
H2O; CO2; Pyruvate; Oxaloacetate; L-Alanine; L-Aspartate; Phosphoenolpyruvate; D-Fructose 6-phosphate; Glycerone phosphate; D-Ribose 5-phosphate; D-Glyceraldehyde 3-phosphate; (S)-Malate; 3-Phospho-D-glycerate; D-Ribulose 5-phosphate; D-Xylulose 5-phosphate; 3-Phospho-D-glyceroyl phosphate; D-Erythrose 4-phosphate; D-Fructose 1,6-bisphosphate; Sedoheptulose 1,7-bisphosphate; D-Ribulose 1,5-bisphosphate; Sedoheptulose 7-phosphate

Related pathways:
Glycolysis / Gluconeogenesis; Phenylalanine, tyrosine and tryptophan biosynthesis; Glyoxylate and dicarboxylate metabolism; Other carbon fixation pathways
